Organism: Microdochium bolleyi. Proteins placed by automatic annotation (unreviewed entries).

Sub-pathway: acetoacetyl-CoA from succinyl-CoA
Step 1 of 1: 3-oxoacid CoA-transferase (EC 2.8.3.5). Genes: Micbo1qcDRAFT_215711 (A0A136IS94), Micbo1qcDRAFT_184753 (A0A136IVL3), Micbo1qcDRAFT_149987 (A0A136IWQ1)
  a 3-oxo acid + succinyl-CoA = a 3-oxoacyl-CoA + succinate [RHEA:24564]

Pathway: succinyl-CoA degradation (ketone metabolism) in Microdochium bolleyi.
